7-cyano-7-deazaguanine biosynthesis in Solimonas fluminis

Class: Purine metabolism. Proteins placed by automatic annotation (unreviewed entries).

Member: 6-carboxytetrahydropterin synthase (EC 4.1.2.50). Genes: C3942_18905 (A0A2S5TBK2), C3942_16605 (A0A2S5TCE4)
  7,8-dihydroneopterin 3'-triphosphate + H2O = 6-carboxy-5,6,7,8-tetrahydropterin + triphosphate + acetaldehyde + 2 H(+) [RHEA:27966]
Member: 7-carboxy-7-deazaguanine synthase (EC 4.3.99.3). Genes: queE (C3942_14595, A0A2S5TDK3)
  6-carboxy-5,6,7,8-tetrahydropterin + H(+) = 7-carboxy-7-carbaguanine + NH4(+) [RHEA:27974]
Member: 7-cyano-7-deazaguanine synthase (EC 6.3.4.20). Genes: queC (C3942_14600, A0A2S5TDT4)
  7-carboxy-7-carbaguanine + NH4(+) + 2 ATP = 7-cyano-7-carbaguanine + 2 AMP + 2 diphosphate + 2 H(+) [RHEA:27982]
